Tetrahydrofolate interconversion in Bucco capensis

Class: One-carbon metabolism. Proteins placed by automatic annotation (unreviewed entries).

Member: glycine hydroxymethyltransferase (EC 2.1.2.1). Genes: Shmt1 (BUCCAP_R05309, A0A7K9HGL2)
  (6R)-5,10-methylene-5,6,7,8-tetrahydrofolate + glycine + H2O = (6S)-5,6,7,8-tetrahydrofolate + L-serine [RHEA:15481]
Member: methylenetetrahydrofolate reductase (NADPH) (EC 1.5.1.53); methylenetetrahydrofolate reductase [NAD(P)H] (EC 1.5.1.20). Genes: Mthfr (BUCCAP_R00887, A0A7K9HKS4)
  (6S)-5-methyl-5,6,7,8-tetrahydrofolate + NADP(+) = (6R)-5,10-methylene-5,6,7,8-tetrahydrofolate + NADPH + H(+) [RHEA:19817]
Member: formate--tetrahydrofolate ligase (EC 6.3.4.3). Genes: Mthfd1l (BUCCAP_R02719, A0A7K9HRM2)
  (6S)-5,6,7,8-tetrahydrofolate + formate + ATP = (6R)-10-formyltetrahydrofolate + ADP + phosphate [RHEA:20221]
Member: methenyltetrahydrofolate cyclohydrolase (EC 3.5.4.9); formate--tetrahydrofolate ligase (EC 6.3.4.3). Genes: Mthfd1 (BUCCAP_R14178, A0A7K9HGU9)
  (6R)-5,10-methenyltetrahydrofolate + H2O = (6R)-10-formyltetrahydrofolate + H(+) [RHEA:23700]
  (6S)-5,6,7,8-tetrahydrofolate + formate + ATP = (6R)-10-formyltetrahydrofolate + ADP + phosphate [RHEA:20221]
Other members. Genes: Shmt2 (BUCCAP_R12814, A0A7K9HW72)
